Pathway: Pentose phosphate pathway - Cutibacterium avidum
KEGG pathway pra00030
Organism: Cutibacterium avidum (Prokaryotes > Bacteria > Actinomycetota > Cutibacterium)
Projected from a reference pathway through KEGG orthologs, so not all of it need apply to this organism.
Class: Metabolism > Carbohydrate metabolism

[Pentose phosphate pathway, oxidative phase, glucose-6P => ribulose-5P (module M00006, complete in this genome)]
1) beta-D-Glucose 6-phosphate => D-Glucono-1,5-lactone 6-phosphate. beta-D-Glucose 6-phosphate + NADP+ <=> D-Glucono-1,5-lactone 6-phosphate + NADPH + H+ (R02736, EC 1.1.1.363, 1.1.1.49). Catalysed by glucose-6-phosphate 1-dehydrogenase: PALO_03170. Alternatively: beta-D-Glucose 6-phosphate + NAD+ <=> D-Glucono-1,5-lactone 6-phosphate + NADH + H+ (R10907, EC 1.1.1.363). Catalysed by glucose-6-phosphate 1-dehydrogenase: PALO_03170.
2) D-Glucono-1,5-lactone 6-phosphate => 6-Phospho-D-gluconate. D-Glucono-1,5-lactone 6-phosphate + H2O <=> 6-Phospho-D-gluconate (R02035, EC 3.1.1.31). Catalysed by 6-phosphogluconolactonase: PALO_03160; 6-phosphogluconolactonase: PALO_03365.
3) 6-Phospho-D-gluconate => D-Ribulose 5-phosphate. 6-Phospho-D-gluconate + NADP+ <=> D-Ribulose 5-phosphate + CO2 + NADPH + H+ (R01528, EC 1.1.1.44). Catalysed by 6-phosphogluconate dehydrogenase: PALO_03025. Alternatively: 6-Phospho-D-gluconate + NAD+ <=> D-Ribulose 5-phosphate + CO2 + NADH + H+ (R10221, EC 1.1.1.343). Catalysed by 6-phosphogluconate dehydrogenase: PALO_03025.

[Pentose phosphate pathway (Pentose phosphate cycle) (module M00004, partly present)]
1) beta-D-Glucose 6-phosphate => D-Glucono-1,5-lactone 6-phosphate. Reaction R02736 (PALO_03170), as in step 1 of module M00006. Alternatively: Reaction R10907 (PALO_03170), as in step 1 of module M00006.
2) D-Glucono-1,5-lactone 6-phosphate => 6-Phospho-D-gluconate. Reaction R02035 (PALO_03160, PALO_03365), as in step 2 of module M00006.
3) 6-Phospho-D-gluconate => D-Ribulose 5-phosphate. Reaction R01528 (PALO_03025), as in step 3 of module M00006. Alternatively: Reaction R10221 (PALO_03025), as in step 3 of module M00006.
4) D-Ribulose 5-phosphate <=> D-Xylulose 5-phosphate (R01529, EC 5.1.3.1). Catalysed by ribulose-phosphate 3-epimerase: PALO_04970.
5) From the product of step 3: D-Ribulose 5-phosphate <=> D-Ribose 5-phosphate. D-Ribose 5-phosphate <=> D-Ribulose 5-phosphate (R01056, EC 5.3.1.6). Catalysed by ribose 5-phosphate isomerase B: PALO_10675, PALO_03065.
6) D-Ribose 5-phosphate + D-Xylulose 5-phosphate <=> Sedoheptulose 7-phosphate + D-Glyceraldehyde 3-phosphate. Sedoheptulose 7-phosphate + D-Glyceraldehyde 3-phosphate <=> D-Ribose 5-phosphate + D-Xylulose 5-phosphate (R01641, EC 2.2.1.1). Catalysed by transketolase: PALO_10705.
7) Sedoheptulose 7-phosphate + D-Glyceraldehyde 3-phosphate <=> D-Erythrose 4-phosphate + D-Fructose 6-phosphate. Reaction R08575. No gene is listed for this step.
8) D-Erythrose 4-phosphate + D-Xylulose 5-phosphate <=> D-Fructose 6-phosphate + D-Glyceraldehyde 3-phosphate. D-Fructose 6-phosphate + D-Glyceraldehyde 3-phosphate <=> D-Erythrose 4-phosphate + D-Xylulose 5-phosphate (R01067, EC 2.2.1.1). Catalysed by transketolase: PALO_10705.
9) D-Fructose 6-phosphate <=> alpha-D-Glucose 6-phosphate. alpha-D-Glucose 6-phosphate <=> D-Fructose 6-phosphate (R13199, EC 5.3.1.9). Catalysed by glucose-6-phosphate isomerase: pgi (PALO_00430).
10) alpha-D-Glucose 6-phosphate <=> beta-D-Glucose 6-phosphate (R02739, EC 5.3.1.9). Catalysed by glucose-6-phosphate isomerase: pgi.

[Formaldehyde assimilation, ribulose monophosphate pathway (module M00345, partly present)]
1) D-Ribulose 5-phosphate + Formaldehyde <=> D-arabino-Hex-3-ulose 6-phosphate. Reaction R05338. No gene is listed for this step.
2) D-arabino-Hex-3-ulose 6-phosphate <=> D-Fructose 6-phosphate. Reaction R05339. No gene is listed for this step.
3) D-Fructose 6-phosphate => D-Fructose 1,6-bisphosphate. ATP + D-Fructose 6-phosphate <=> ADP + D-Fructose 1,6-bisphosphate (R00756, EC 2.7.1.11). Catalysed by 6-phosphofructokinase 1: PALO_10965; 6-phosphofructokinase 2: PALO_09915; ATP-dependent phosphofructokinase / diphosphate-dependent phosphofructokinase: PALO_10155.
4) D-Fructose 1,6-bisphosphate <=> D-Glyceraldehyde 3-phosphate. D-Fructose 1,6-bisphosphate <=> Glycerone phosphate + D-Glyceraldehyde 3-phosphate (R01068, EC 4.1.2.13). Catalysed by fructose-bisphosphate aldolase, class I: PALO_00880; fructose-bisphosphate aldolase, class II: PALO_00945.

[Further reactions]
* 2-Dehydro-3-deoxy-6-phospho-D-gluconate <=> D-Glyceraldehyde 3-phosphate + Pyruvate (R05605, EC 4.1.2.14). Catalysed by 2-dehydro-3-deoxyphosphogluconate aldolase / (4S)-4-hydroxy-2-oxoglutarate aldolase: PALO_00420, PALO_08710.
* D-Ribose 5-phosphate <=> 5-Phospho-alpha-D-ribose 1-diphosphate. ATP + D-Ribose 5-phosphate <=> AMP + 5-Phospho-alpha-D-ribose 1-diphosphate (R01049, EC 2.7.6.1). Catalysed by ribose-phosphate pyrophosphokinase: PALO_08125.
* 2-Dehydro-3-deoxy-D-gluconate => 2-Dehydro-3-deoxy-6-phospho-D-gluconate. ATP + 2-Dehydro-3-deoxy-D-gluconate <=> ADP + 2-Dehydro-3-deoxy-6-phospho-D-gluconate (R01541, EC 2.7.1.45). Catalysed by 2-dehydro-3-deoxygluconokinase: PALO_06645, PALO_08715.
* D-Fructose 6-phosphate <=> D-Fructose 1,6-bisphosphate. Diphosphate + D-Fructose 6-phosphate <=> Orthophosphate + D-Fructose 1,6-bisphosphate (R00764, EC 2.7.1.90). Catalysed by diphosphate-dependent phosphofructokinase: PALO_05490; ATP-dependent phosphofructokinase / diphosphate-dependent phosphofructokinase: PALO_10155.
* alpha-D-Glucose 6-phosphate <=> beta-D-Fructose 6-phosphate (R02740, EC 5.3.1.9). Catalysed by glucose-6-phosphate isomerase: pgi.
* D-Gluconic acid => 6-Phospho-D-gluconate. ATP + D-Gluconic acid <=> ADP + 6-Phospho-D-gluconate (R01737, EC 2.7.1.12). Catalysed by gluconokinase: PALO_07125.
* D-Ribose <=> D-Ribose 5-phosphate. ATP + D-Ribose <=> ADP + D-Ribose 5-phosphate (R01051, EC 2.7.1.15). Catalysed by ribokinase: PALO_10465, PALO_08215.
* alpha-D-Ribose 1-phosphate <=> D-Ribose 5-phosphate (R01057, EC 5.4.2.2). Catalysed by phosphoglucomutase: PALO_05410.
* 2-Deoxy-D-ribose 5-phosphate <=> D-Glyceraldehyde 3-phosphate. 2-Deoxy-D-ribose 5-phosphate <=> D-Glyceraldehyde 3-phosphate + Acetaldehyde (R01066, EC 4.1.2.4). Catalysed by deoxyribose-phosphate aldolase: PALO_00765, PALO_08230.
* Deoxyribose <=> 2-Deoxy-D-ribose 5-phosphate. 2-Deoxy-D-ribose 5-phosphate + ADP <=> Deoxyribose + ATP (R02750, EC 2.7.1.15). Catalysed by ribokinase: PALO_10465, PALO_08215.

[Modules complete in this genome]
* PRPP biosynthesis, ribose-5P => PRPP (M00005)
* Pentose phosphate pathway, oxidative phase, glucose-6P => ribulose-5P (M00006)
